Thiamine diphosphate biosynthesis in Linderina pennispora

Class: Cofactor biosynthesis. Proteins placed by automatic annotation (unreviewed entries).

Sub-pathway: thiamine diphosphate from thiamine
Step 1 of 1: thiamine diphosphokinase (EC 2.7.6.2). Genes: DL89DRAFT_235130 (A0A1Y1W9U3)
  thiamine + ATP = thiamine diphosphate + AMP + H(+) [RHEA:11576]

Sub-pathway: thiamine phosphate from 4-amino-2-methyl-5-diphosphomethylpyrimidine and 4-methyl-5-(2-phosphoethyl)-thiazole
Step 1 of 1: thiamine phosphate synthase (EC 2.5.1.3); hydroxyethylthiazole kinase (EC 2.7.1.50). Genes: DL89DRAFT_25253 (A0A1Y1WN28)
  4-methyl-5-(2-phosphooxyethyl)-thiazole + 4-amino-2-methyl-5-(diphosphooxymethyl)pyrimidine + H(+) = thiamine phosphate + diphosphate [RHEA:22328]
  2-(2-carboxy-4-methylthiazol-5-yl)ethyl phosphate + 4-amino-2-methyl-5-(diphosphooxymethyl)pyrimidine + 2 H(+) = thiamine phosphate + CO2 + diphosphate [RHEA:47848]
  2-[(2R,5Z)-2-carboxy-4-methylthiazol-5(2H)-ylidene]ethyl phosphate + 4-amino-2-methyl-5-(diphosphooxymethyl)pyrimidine + 2 H(+) = thiamine phosphate + CO2 + diphosphate [RHEA:47844]
  5-(2-hydroxyethyl)-4-methylthiazole + ATP = 4-methyl-5-(2-phosphooxyethyl)-thiazole + ADP + H(+) [RHEA:24212]
